Pathway: Cytosolic DNA-sensing pathway - Haliaeetus leucocephalus (bald eagle)
KEGG pathway hle04623
Organism: Haliaeetus leucocephalus (bald eagle) (Eukaryotes > Animals > Birds > Accipitriformes)
Genes are placed on KEGG's reference pathway by orthology. The organism may not use every step.
Only part of this genome's gene assignments is listed here.
Class: Organismal Systems > Immune system

Interactions and regulation (reference wiring, genes placed by orthology):
* Key: -> activation, -| inhibition, => induced expression, =| repressed expression, --- binding, -+- dissociation, ..> indirect effect, -/- lost interaction, ... state change.
* DNASE2B -| DNA (indirect effect)
* DNA -> CGAS; DDX41
* DNA -> RIGI (indirect effect)
* DDX41 -> STING1
* CGAS => Cyclic GMP-AMP
* Cyclic GMP-AMP -> STING1 (binding/association)
* RIGI -> MAVS
* MAVS -> NFKB1 (indirect effect)
* MAVS --- STING1
* NFKB1 => IL6
* SAMHD1 -| DNA (indirect effect)
* ADAR -| DNA (indirect effect)
* the complex of ZDHHC1 + STING1 -> TBK1; IKBKE
* IKBKE --- IRF7
* IRF7 => 104829915 [IFNA]/104838436 [IFNA]; 104827847 [IFNB]
* TBK1 --- IRF7
* RIPK1 -> CHUK/IKBKB (phosphorylation)
* CHUK/IKBKB phosphorylates NFKBIA
* NFKBIA -+- NFKB1
* NFKB1 => 104843161 [CCL4]; CCL5
* CASP8/104830116 [CASP8] -> CASP3/CASP7/104828898 [CASP7]
* CASP3/CASP7/104828898 [CASP7] -> GSDME
* 104843152 [CASP1] -> 104828915 [IL1B]; IL18

Genes:
* DNASE2B (104841116): deoxyribonuclease II [K01158; EC 3.1.22.1]
* 104843152: caspase 1 [K01370; EC 3.4.22.36]
* CASP3 (104833382): caspase 3 [K02187; EC 3.4.22.56]
* FADD (104829441): FAS-associated death domain protein [K02373]
* NFKB1 (104843323): nuclear factor NF-kappa-B p105 subunit [K02580]
* RIPK1 (104835339): receptor-interacting serine\/threonine-protein kinase 1 isoform X1 [K02861; EC 2.7.11.1]
* POLR2K (104837725): DNA-directed RNA polymerases I, II, and III subunit RPABC4 [K03009]
* POLR2E (104829094): DNA-directed RNA polymerases I, II, and III subunit RPABC1 [K03013]
* POLR2F (104832590): DNA-directed RNA polymerases I, II, and III subunit RPABC2 [K03014]
* POLR2H (104835134): DNA-directed RNA polymerases I, II, and III subunit RPABC3 [K03016]
* POLR3A (104831922): DNA-directed RNA polymerase III subunit RPC1 [K03018; EC 2.7.7.6]
* POLR3K (104838593): DNA-directed RNA polymerase III subunit RPC11 [K03019]
* POLR1D (104832744): DNA-directed RNA polymerases I and III subunit RPAC2 [K03020]
* POLR3B (104842774): DNA-directed RNA polymerase III subunit RPC2 [K03021; EC 2.7.7.6]
* POLR3H (104842773): DNA-directed RNA polymerase III subunit RPC8 [K03022]
* POLR3C (104830538): DNA-directed RNA polymerase III subunit RPC3 [K03023]
* POLR3G (104838373): DNA-directed RNA polymerase III subunit RPC7 [K03024]
* POLR3F (104838177): DNA-directed RNA polymerase III subunit RPC6 [K03025]
* POLR3D (104828987): DNA-directed RNA polymerase III subunit RPC4 [K03026]
* POLR1C (104840325): DNA-directed RNA polymerases I and III subunit RPAC1 [K03027]
* 104828898: caspase 7 [K04397; EC 3.4.22.60]
* CASP7 (104830061): caspase 7 [K04397; EC 3.4.22.60]
* CASP8 (104830055): caspase 8 [K04398; EC 3.4.22.61]
* 104830116: caspase 8 [K04398; EC 3.4.22.61]
* CHUK (104833467): inhibitor of nuclear factor kappa-B kinase subunit alpha isoform X1 [K04467; EC 2.7.11.10]
* 104828915: interleukin-1 beta-like [K04519]
* NFKBIA (104841775): NF-kappa-B inhibitor alpha [K04734]
* IL6 (104838075): interleukin 6 [K05405]
* TBK1 (104828206): serine\/threonine-protein kinase TBK1 isoform X1 [K05410; EC 2.7.11.10]
* 104829915: interferon epsilon-like [K05414]
* 104838436: interferon omega-1-like [K05414]
* 104827847: interferon beta [K05415]
* IL18 (104836409): interleukin 18 [K05482]
* IKBKB (104828788): inhibitor of nuclear factor kappa-B kinase subunit beta [K07209; EC 2.7.11.10]
* IKBKE (104839093): inhibitor of nuclear factor kappa-B kinase subunit epsilon [K07211; EC 2.7.11.10]
* MLKL (104842122): mixed lineage kinase domain-like protein [K08849; EC 2.7.11.1]
* IRF7 (104828705): interferon regulatory factor 7 [K09447]
* CCL5 (104843158): C-C motif chemokine 5 [K12499]
* RIGI (104838385): ATP-dependent RNA helicase DDX58 [K12646; EC 5.6.2.6]
* MAVS (104840074): mitochondrial antiviral-signaling protein [K12648]
* STING1 (104830827): stimulator of interferon genes protein [K12654]
* 104843161: C-C motif chemokine 4 homolog isoform X1 [K12964]
* ADAR (104829655): double-stranded RNA-specific adenosine deaminase [K12968; EC 3.5.4.37]
* DDX41 (104838971): ATP-dependent RNA helicase DDX41 [K13116; EC 5.6.2.7]
* POLR3E (104833507): DNA-directed RNA polymerase III subunit RPC5 [K14721]
* G3BP1 (104838918): Ras GTPase-activating protein-binding protein 1 [K17265; EC 5.6.2.5, 5.6.2.3]
* CGAS (104830712): cyclic GMP-AMP synthase [K17834; EC 2.7.7.86]
* ZDHHC1 (104841874): palmitoyltransferase ZDHHC1/11 [K20027; EC 2.3.1.225]
* GSDME (104838062): gasdermin-E [K22146]
* SAMHD1 (104829957): deoxynucleoside triphosphate triphosphohydrolase SAMHD1 [K22544; EC 3.1.5.-]
